Pate1
Organism: Rattus norvegicus (translated from human by orthology)
Evidence: text mining, prediction, high-throughput screens or automatic expansion of pathway diagrams; not curated as such by hand
Identifier: H8Y6J3

Text-mined or predicted regulation:
Transcription factors without a cited paper, each regulates transcription of Pate1: A0A8I5ZMQ8, Egr1, Gata2 [PAZAR, DoRothEA confidence D]